Serotonin and melatonin biosynthesis in Seriola lalandi dorsalis
Subsystem of 1841481 (GEMsforTrophicLevels), a genome-scale metabolic model of Seriola lalandi dorsalis. It holds 14 reactions and 61 genes.

1. HMR_4537, EC 1.14.16.4
   O2 + tetrahydrobiopterin + tryptophan → 4alpha-hydroxytetrahydrobiopterin + 5-hydroxy-L-tryptophan  (cytosol)
   Genes: LOC111648930 or tph1a

2. HMR_4545, EC 4.1.1.28
   5-hydroxy-L-tryptophan + H+ → CO2 + serotonin  (cytosol)
   Genes: ddc
   Evidence: PMID 11513473

3. HMR_4546, EC 2.3.1.87
   acetyl-CoA + serotonin → CoA + H+ + N-acetyl-serotonin  (cytosol)
   Genes: aanat1 or aanat2 or LOC111673755

4. HMR_4554
   6-hydroxy-1,2,3,4-tetrahydro-beta-carboline + H2O ⇌ formaldehyde + serotonin  (cytosol)
   Evidence: PMID 8891913

5. HMR_4558, EC 1.4.3.4
   H2O + O2 + serotonin → 5-hydroxyindoleacetaldehyde + H+ + H2O2 + NH3  (cytosol)
   Genes: LOC111649766 or maoa

6. HMR_4559, EC 1.2.1.3
   5-hydroxyindoleacetaldehyde + H2O + NAD+ → 5-hydroxyindoleacetate + 2 H+ + NADH  (cytosol)
   Genes: LOC111664168 or LOC111665468 or LOC111665465 or aldh3a2b or aldh7a1 or aldh9a1a.1 or aldh9a1b
   Evidence: PMID 8155713, 8605195

7. HMR_4560, EC 1.2.3.1
   5-hydroxyindoleacetaldehyde + H2O + O2 → 5-hydroxyindoleacetate + H+ + H2O2  (cytosol)
   Genes: aox6
   Evidence: PMID 11569919, 16143537

8. HMR_4561, EC 1.1.1.1
   5-hydroxyindoleacetaldehyde + H+ + NADPH ⇌ 5-hydroxytryptophol + NADP+  (cytosol)
   Genes: adhfe1 or ENSSLDG00000005847 or LOC111670222 or LOC111670219 or ENSSLDG00000009420 or LOC111648304
   Evidence: PMID 10336614

9. HMR_4563, EC 2.1.1.6
   5-hydroxytryptophol + SAM → 5-methoxytryptophol + H+ + SAH  (cytosol)
   Genes: LOC147819867 or tomt or LOC111644682 or lrrc51
   Evidence: PMID 7743212, 11821057

10. HMR_4549, EC 2.8.2.-
   6-hydroxymelatonin-sulfate + H+ ⇌ 6-hydroxymelatonin + sulfite  (cytosol)
   Genes: hs6st3b or ndst1a or ndst3 or hs2st1b or LOC111671982 or LOC111667157 or LOC111667159 or ENSSLDG00000005295 or LOC111667176 or LOC111650590 or ENSSLDG00000006023 or gal3st4 or gal3st3 or LOC111651360 or LOC111664175 or chst10 or sult4a1 or sult2st3 or hs6st1a or hs2st1a or chst8 or hs6st2 or sult1st6 or ndst2a or LOC111652851 or gal3st2 or ENSSLDG00000019414 or sult5a1 or chst2b or hs3st3b1a or chst7 or LOC111667514 or LOC111672377

11. HMR_4548, EC 1.14.14.1
   6-hydroxymelatonin + H+ ⇌ hydroxide + melatonin  (cytosol)
   Genes: cyp1a or cyp1b1
   Evidence: PMID 12044950

12. HMR_4552
   hydroxide + melatonin ⇌ melatonin radical  (cytosol)
   Evidence: PMID 12044950

13. HMR_4553
   cyclic-3-hydroxymelatonin + H2O ⇌ hydroxide + melatonin radical  (cytosol)
   Evidence: PMID 12044950

14. HMR_4551
   2 formyl-N-acetyl-5-methoxykynurenamine + H2O2 → CO2 + formate + H+ + 2 N-acetyl-5-methoxykynuramine  (cytosol)
   Evidence: PMID 12044950

Genes: LOC111648930, tph1a, ddc, aanat1, aanat2, LOC111673755, cyp1a, cyp1b1, hs6st3b, ndst1a, ndst3, hs2st1b, LOC111671982, LOC111667157, LOC111667159, ENSSLDG00000005295, LOC111667176, LOC111650590, ENSSLDG00000006023, gal3st4, gal3st3, LOC111651360, LOC111664175, chst10, sult4a1, sult2st3, hs6st1a, hs2st1a, chst8, hs6st2, sult1st6, ndst2a, LOC111652851, gal3st2, ENSSLDG00000019414, sult5a1, chst2b, hs3st3b1a, chst7, LOC111667514, LOC111672377, LOC111649766, maoa, LOC111664168, LOC111665468, LOC111665465, aldh3a2b, aldh7a1, aldh9a1a.1, aldh9a1b, aox6, adhfe1, ENSSLDG00000005847, LOC111670222, LOC111670219, ENSSLDG00000009420, LOC111648304, LOC147819867, tomt, LOC111644682, lrrc51